Multi-process regulation > phosphatidylinositol and inositol phosphate system > biosynthesis > phosphatidylinositol kinase activities > phosphatidylinositol 3-phosphate 5-kinase (FAB1)
Coffea canephora, MapMan bin assignment (PLAZA 5.0)

Identifier: 27.5.1.4.4
Parent bin: Multi-process regulation > phosphatidylinositol and inositol phosphate system > biosynthesis > phosphatidylinositol kinase activities

Genes assigned to this bin (4):
- Cc00_g09700
- Cc04_g00770
- Cc06_g12770
- Cc11_g08790
